Protein export - Pyrobaculum calidifontis
KEGG pathway pcl03060
Organism: Pyrobaculum calidifontis (Prokaryotes > Archaea > Thermoproteota > Pyrobaculum)
The steps and any description are KEGG's general ones. This genome's genes are matched to them by orthology.
Class: Genetic Information Processing > Folding, sorting and degradation

The protein export is the active transport of proteins from the cytoplasm to the exterior of the cell, or to the periplasmic compartment in Gram-negative bacteria. The sec dependent pathway is the general protein export system that transports newly synthesized proteins into or across the cell membrane. The translocation channel is formed from a conserved trimeric membrane protein complex, called the Sec61/SecY complex. The twin-arginine translocation (Tat) pathway is another protein transport system that transports folded proteins in bacteria, archaea, and chloroplasts. Many Tat systems comprise three functionally different membrane proteins, TatA, TatB, and TatC, but TatA and TatE seem to have overlapping functions, with TatA having by far the more important role.

Genes
  Pcal_1034: protein translocase subunit secY/sec61 alpha [K03076]
  Pcal_1726: signal recognition particle subunit FFH/SRP54 (srp54) [K03106; EC 3.6.5.4]
  Pcal_R0015: signal recognition particle RNA [K01983]
  Pcal_1829: signal recognition particle-docking protein FtsY [K03110]
  Pcal_1731: signal recognition particle, subunit SRP19 (srp19) [K03105]
  Pcal_0863: arsenite efflux ATP-binding protein ArsA [K01551; EC 7.3.2.7, 7.3.-.-]
  Pcal_0862: arsenite efflux ATP-binding protein ArsA [K01551; EC 7.3.2.7, 7.3.-.-]
  Pcal_0534: Sec-independent protein translocase TatA [K03116]
  Pcal_0533: Sec-independent protein translocase TatC [K03118]
  Pcal_0232: peptidase S26B, signal peptidase [K13280; EC 3.4.21.89]
